Organism: Pseudotamlana haliotis. Proteins placed by automatic annotation (unreviewed entries).

Sub-pathway: UMP from uridine
Step 1 of 1: uridine/cytidine kinase (EC 2.7.1.48). Genes: F6U93_08870 (A0A6N6MAX8)
  cytidine + ATP = CMP + ADP + H(+) [RHEA:24674]
  uridine + ATP = UMP + ADP + H(+) [RHEA:16825]

Pathway: UMP biosynthesis via salvage pathway (pyrimidine metabolism) in Pseudotamlana haliotis.
